Pathway: DNA replication - Tetranychus urticae (two-spotted spider mite)
KEGG pathway tut03030
Organism: Tetranychus urticae (two-spotted spider mite) (Eukaryotes > Animals > other Arthropods > Chelicerates)
Derived from the reference map by orthology, which does not show that the pathway is active here.
Class: Genetic Information Processing > Replication and repair

[Genes]
* mtSSB (107363491): single-stranded DNA-binding protein, mitochondrial [K03111]
* 107368711: ribonuclease H1-like [K03469; EC 3.1.26.4]
* 107371735: replication protein A 70 kDa DNA-binding subunit [K07466]
* 107367042: proliferating cell nuclear antigen [K04802]
* 107361318: DNA replication ATP-dependent helicase/nuclease DNA2-like [K10742; EC 5.6.2.3, 3.1.-.-]
* 107360100: flap endonuclease 1 [K04799; EC 3.1.-.-]
* DNAlig1 (107371241): DNA ligase 1 [K10747; EC 6.5.1.1, 6.5.1.6, 6.5.1.7]
* PolA1 (107365299): DNA polymerase alpha catalytic subunit [K02320; EC 2.7.7.7]
* PolA2 (107366795): DNA polymerase alpha subunit B [K02321]
* Prim1 (107365694): DNA primase small subunit-like [K02684; EC 2.7.7.102]
* 107362327: DNA primase large subunit [K02685]
* 107367559: probable DNA primase large subunit [K02685]
* PolD1 (107361607): DNA polymerase delta catalytic subunit-like [K02327; EC 2.7.7.7]
* 107363125: DNA polymerase delta subunit 2 [K02328]
* 107365999: DNA polymerase delta subunit 2 [K02328]
* 107368722: DNA ligase 1 [K03504]
* Mcm2 (107364897): DNA replication licensing factor mcm2 [K02540; EC 5.6.2.3]
* Mcm3 (107361871): DNA replication licensing factor MCM3 [K02541; EC 5.6.2.3]
* dpa (107365297): DNA replication licensing factor mcm4-A [K02212; EC 5.6.2.3]
* Mcm5 (107361256): DNA replication licensing factor mcm5-B [K02209; EC 5.6.2.3]
* Mcm6 (107359730): DNA replication licensing factor MCM6 isoform X2 [K02542; EC 5.6.2.3]
* Mcm7 (107371592): DNA replication licensing factor mcm7-B [K02210; EC 5.6.2.3]
* 107369718: replication protein A 32 kDa subunit-B [K10739]
* 107364741: uncharacterized protein LOC107364741 [K10740]
* 107362584: replication factor C subunit 1 [K10754]
* RfC4 (107363552): replication factor C subunit 2 [K10755]
* 107367589: replication factor C subunit 4 [K10755]
* 107367600: replication factor C subunit 4 [K10755]
* RfC3 (107369834): replication factor C subunit 5-like [K10756]
* 107369835: replication factor C subunit 5-like [K10756]
* RfC38 (107365681): replication factor C subunit 3 [K10756]
* 107369332: ribonuclease H2 subunit A isoform X1 [K10743; EC 3.1.26.4]
* 107363582: ribonuclease H2 subunit B [K10744]
* 107366131: uncharacterized protein LOC107366131 [K10745]
